# pantothenic acid metabolic pathway

Organism: Sus scrofa
Source: Rat Genome Database Pathway Ontology annotations
Evidence codes: ISO sequence orthology

Those metabolic reactions involved in the synthesis, utilization and/or degradation of pantothenic acid or panthothenate, also known as vitamin B5 - a water-soluble vitamin. Vitamin B5 is the precursor to coenzyme A (CoA) which in turn, plays an essential role in fatty acids and pyruvate metabolism.

Genes annotated directly: ISO from SMPDB (6):
COASY ENPP1 PANK1 PPCDC PPCS VNN1

Identifier: PW:0000167
Parent terms: is a metabolic pathway of cofactors, vitamins, nutrients
